A KEGG organism pathway
Organism: Engelhardtia mirabilis (Prokaryotes > Bacteria > Planctomycetota > Engelhardtia)
Derived from the reference map by orthology, which does not show that the pathway is active here.
Only part of this genome's gene assignments is listed here.

Reaction sequence 1:
1) L-Aspartate => Iminoaspartate. L-Aspartate + Oxygen <=> Iminoaspartate + Hydrogen peroxide (R00481, EC 1.4.3.16). Catalysed by L-aspartate oxidase: nadB (Pla133_39880).
2) Iminoaspartate => Quinolinate. Quinolinate + 2 H2O + Orthophosphate <=> Iminoaspartate + Glycerone phosphate (R04292, EC 2.5.1.72). Catalysed by quinolinate synthase: nadA (Pla133_30900).
3) Quinolinate => Nicotinate D-ribonucleotide. Nicotinate D-ribonucleotide + Diphosphate + CO2 <=> Quinolinate + 5-Phospho-alpha-D-ribose 1-diphosphate (R03348, EC 2.4.2.19). Catalysed by nicotinate-nucleotide pyrophosphorylase (carboxylating): nadC (Pla133_13700).
4) Nicotinate D-ribonucleotide <=> Deamino-NAD+. ATP + Nicotinate D-ribonucleotide <=> Diphosphate + Deamino-NAD+ (R03005, EC 2.7.7.18). Catalysed by nicotinate-nucleotide adenylyltransferase: nadD (Pla133_21360).
5) Deamino-NAD+ => NAD+. ATP + Deamino-NAD+ + Ammonia <=> AMP + Diphosphate + NAD+ (R00189, EC 6.3.1.5). Catalysed by NAD+ synthase: nadE_1 (Pla133_00660).

Further reactions:
Nicotinate D-ribonucleoside <=> Nicotinate. Nicotinate D-ribonucleoside + Orthophosphate <=> Nicotinate + alpha-D-Ribose 1-phosphate + H+ (R02295, EC 2.4.2.1). Catalysed by purine-nucleoside phosphorylase: punA_1 (Pla133_01080), punA_2 (Pla133_23010).
Nicotinamide D-ribonucleotide <=> NAD+. ATP + Nicotinamide D-ribonucleotide <=> Diphosphate + NAD+ (R00137, EC 2.7.7.18). Catalysed by nicotinate-nucleotide adenylyltransferase: nadD.
NAD+ => NADP+. ATP + NAD+ <=> ADP + NADP+ (R00104, EC 2.7.1.23). Catalysed by NAD+ kinase: ppnK (Pla133_23230).
NAD+ <=> NADP+. NADPH + NAD+ <=> NADP+ + NADH (R00112, EC 1.6.1.1). Catalysed by NAD(P) transhydrogenase: sthA (Pla133_34160).
NAD+ => Nicotinamide. NAD+ + Histone N6-acetyl-L-lysine + H2O <=> Nicotinamide + Histone-L-lysine + O-Acetyl-ADP-ribose + H+ (R10633, EC 2.3.1.286). Catalysed by NAD-dependent protein deacetylase/lipoamidase: cobB (Pla133_21900).
NAD+ => Nicotinamide. NAD+ + Protein N6-acetyl-L-lysine + H2O <=> Nicotinamide + Protein lysine + O-Acetyl-ADP-ribose + H+ (R10634, EC 2.3.1.286). Catalysed by NAD-dependent protein deacetylase/lipoamidase: cobB.
Nicotinamide-beta-riboside <=> Nicotinamide. Nicotinamide-beta-riboside + Orthophosphate <=> Nicotinamide + alpha-D-Ribose 1-phosphate (R02294, EC 2.4.2.1). Catalysed by purine-nucleoside phosphorylase: punA_1, punA_2.

Name of this pathway: Nicotinate and nicotinamide metabolism - Engelhardtia mirabilis
KEGG pathway pbap00760
Class: Metabolism > Metabolism of cofactors and vitamins

Modules complete in this genome:
NAD biosynthesis, aspartate => quinolinate => NAD (M00115)
